Glycerol degradation via glycerol kinase pathway in Muriicola jejuensis

Class: Polyol metabolism. Proteins placed by automatic annotation (unreviewed entries).

Sub-pathway: sn-glycerol 3-phosphate from glycerol
Step 1 of 1: glycerol kinase (EC 2.7.1.30). Genes: glpK (GWK09_07470, A0A6P0UAM9)
  glycerol + ATP = sn-glycerol 3-phosphate + ADP + H(+) [RHEA:21644]
